# Vesicle trafficking > post-Golgi trafficking > vesicle tethering > RAB-GTPase activities > G-class RAB GTPase

Organism: Pisum sativum
Source: MapMan bin assignment (PLAZA 5.0)

Genes assigned to this bin (6):
- Psat0s5408g0040
- Psat5g298320
- Psat6g189480
- Psat7g050800
- Psat7g141120
- Psat7g250320

Identifier: 22.3.4.1.7
Parent bin: Vesicle trafficking > post-Golgi trafficking > vesicle tethering > RAB-GTPase activities
